Protein translocation > mitochondrion > outer mitochondrion membrane SAM insertion system > component Metaxin
Quercus lobata, MapMan bin assignment (PLAZA 5.0)

Identifier: 23.2.2.2
Parent bin: Protein translocation > mitochondrion > outer mitochondrion membrane SAM insertion system

Genes assigned to this bin (2):
- LOC115972510 (metaxin-like protein)
- QL05p087685
